Pathway: Other glycan degradation - Gambusia affinis (western mosquitofish)
KEGG pathway gaf00511
Organism: Gambusia affinis (western mosquitofish) (Eukaryotes > Animals > Fishes > other Teleostei)
Derived from the reference map by orthology, which does not show that the pathway is active here.
Class: Metabolism > Glycan biosynthesis and metabolism

[Genes]
- neu1 (122843394): sialidase-1 [K01186; EC 3.2.1.18]
- 122845076: sialidase-3-like [K12357; EC 3.2.1.18]
- neu4 (122832520): sialidase-4 [K12357; EC 3.2.1.18]
- 122819287: sialidase-3-like [K12357; EC 3.2.1.18]
- 122819683: sialidase-3-like [K12357; EC 3.2.1.18]
- 122819684: sialidase-3-like isoform X1 [K12357; EC 3.2.1.18]
- 122819686: sialidase-4-like [K12357; EC 3.2.1.18]
- 122819692: sialidase-4-like isoform X1 [K12357; EC 3.2.1.18]
- 122819693: sialidase-3-like isoform X1 [K12357; EC 3.2.1.18]
- 122819694: sialidase-3-like [K12357; EC 3.2.1.18]
- 122829800: sialidase-3-like [K12357; EC 3.2.1.18]
- glb1 (122829908): beta-galactosidase [K12309; EC 3.2.1.23]
- hexb (122819221): beta-hexosaminidase subunit beta isoform X1 [K12373; EC 3.2.1.52]
- hexa (122835568): beta-hexosaminidase subunit alpha [K12373; EC 3.2.1.52]
- hexd (122822969): hexosaminidase D [K14459; EC 3.2.1.52]
- man2c1 (122835045): alpha-mannosidase 2C1 [K01191; EC 3.2.1.24]
- man2b1 (122830349): lysosomal alpha-mannosidase isoform X1 [K12311; EC 3.2.1.24]
- man2b2 (122820106): epididymis-specific alpha-mannosidase [K12312; EC 3.2.1.24]
- manba (122846081): beta-mannosidase [K01192; EC 3.2.1.25]
- engase (122821284): cytosolic endo-beta-N-acetylglucosaminidase isoform X1 [K01227; EC 3.2.1.96]
- fuca2 (122845844): plasma alpha-L-fucosidase [K01206; EC 3.2.1.51]
- 122843713: tissue alpha-L-fucosidase-like [K01206; EC 3.2.1.51]
- aga (122837017): N(4)-(beta-N-acetylglucosaminyl)-L-asparaginase [K01444; EC 3.5.1.26]
- gba1 (122830964): lysosomal acid glucosylceramidase [K01201; EC 3.2.1.45]
- gba2 (122820358): non-lysosomal glucosylceramidase [K17108; EC 3.2.1.45]

[Related pathways]
- N-Glycan biosynthesis; Glycosphingolipid biosynthesis - ganglio series
